# Propanoate metabolism - Pocillopora damicornis (lace coral)
KEGG pathway pdam00640
Organism: Pocillopora damicornis (lace coral) (Eukaryotes > Animals > other Eumetazoa > Cnidarians)
Genes are placed on KEGG's reference pathway by orthology. The organism may not use every step.
Class: Metabolism > Carbohydrate metabolism

Propanoyl-CoA metabolism, propanoyl-CoA => succinyl-CoA (module M00741, complete in this genome):
1. Propanoyl-CoA => (S)-Methylmalonyl-CoA. ATP + Propanoyl-CoA + HCO3- <=> ADP + Orthophosphate + (S)-Methylmalonyl-CoA (R01859, EC 6.4.1.3). Catalysed by propionyl-CoA carboxylase alpha subunit: 113673143; propionyl-CoA carboxylase beta subunit: 113669874.
2. (S)-Methylmalonyl-CoA <=> (R)-Methylmalonyl-CoA. (R)-Methylmalonyl-CoA <=> (S)-Methylmalonyl-CoA (R02765, EC 5.1.99.1). Catalysed by methylmalonyl-CoA/ethylmalonyl-CoA epimerase: 113672648.
3. (R)-Methylmalonyl-CoA <=> Succinyl-CoA (R00833, EC 5.4.99.2). Catalysed by methylmalonyl-CoA mutase: 113684245.

Malonate semialdehyde pathway, propanoyl-CoA => acetyl-CoA (module M00013, partly present):
1. Propanoyl-CoA <=> Propenoyl-CoA. Electron-transferring flavoprotein + Propanoyl-CoA <=> Reduced electron-transferring flavoprotein + Propenoyl-CoA (R04432, EC 1.3.8.1). Catalysed by butyryl-CoA dehydrogenase: 113665142. Alternatively: Propanoyl-CoA + Oxygen <=> Propenoyl-CoA + Hydrogen peroxide (R12356, EC 1.3.3.6). Catalysed by acyl-CoA oxidase: 113684416, 113682342, 113676114, 113673079, 113682820.
2. Propenoyl-CoA <=> 3-Hydroxypropionyl-CoA. 3-Hydroxypropionyl-CoA <=> Propenoyl-CoA + H2O (R03045, EC 4.2.1.17). Catalysed by enoyl-CoA hydratase: 113678566; enoyl-CoA hydratase / long-chain 3-hydroxyacyl-CoA dehydrogenase: 113673361.
3. 3-Hydroxypropionyl-CoA => 3-Hydroxypropanoate. 3-Hydroxypropanoate + CoA <=> 3-Hydroxypropionyl-CoA + H2O (R03158, EC 3.1.2.4). Catalysed by 3-hydroxyisobutyryl-CoA hydrolase: 113672566.
4. 3-Hydroxypropanoate <=> 3-Oxopropanoate. Reaction R01608. No gene is listed for this step.
5. 3-Oxopropanoate => Acetyl-CoA. 3-Oxopropanoate + CoA + NAD+ <=> Acetyl-CoA + CO2 + NADH + H+ (R00705, EC 1.2.1.18, 1.2.1.27). Catalysed by malonate-semialdehyde dehydrogenase (acetylating) / methylmalonate-semialdehyde dehydrogenase: 113683485. Alternatively: 3-Oxopropanoate + CoA + NADP+ <=> Acetyl-CoA + CO2 + NADPH + H+ (R00706, EC 1.2.1.18). Catalysed by malonate-semialdehyde dehydrogenase (acetylating) / methylmalonate-semialdehyde dehydrogenase: 113683485.

Further reactions:
- Propanoyl-CoA <=> Propionyladenylate. Propionyladenylate + CoA <=> AMP + Propanoyl-CoA (R00926, EC 6.2.1.1, 6.2.1.17). Catalysed by acetyl-CoA synthetase: 113686215; propionyl-CoA synthetase: 113669590.
- Propionyladenylate <=> Propanoate. ATP + Propanoate <=> Diphosphate + Propionyladenylate (R01354, EC 6.2.1.1, 6.2.1.17). Catalysed by acetyl-CoA synthetase: 113686215; propionyl-CoA synthetase: 113669590.
- Thiamin diphosphate + 2-Oxobutanoate => 2-(alpha-Hydroxypropyl)thiamine diphosphate. 2-Oxobutanoate + Thiamin diphosphate <=> 2-(alpha-Hydroxypropyl)thiamine diphosphate + CO2 (R10996, EC 1.2.4.4). Catalysed by 2-oxoisovalerate dehydrogenase E1 component subunit alpha: 113676686; 2-oxoisovalerate dehydrogenase E1 component subunit beta: 113665641.
- 2-(alpha-Hydroxypropyl)thiamine diphosphate + Enzyme N6-(lipoyl)lysine <=> Enzyme N6-(S-propyldihydrolipoyl)lysine + Thiamin diphosphate (R10997, EC 1.2.4.4). Catalysed by 2-oxoisovalerate dehydrogenase E1 component subunit alpha: 113676686; 2-oxoisovalerate dehydrogenase E1 component subunit beta: 113665641.
- Enzyme N6-(S-propyldihydrolipoyl)lysine => Enzyme N6-(dihydrolipoyl)lysine + Propanoyl-CoA. Propanoyl-CoA + Enzyme N6-(dihydrolipoyl)lysine <=> CoA + Enzyme N6-(S-propyldihydrolipoyl)lysine (R10998, EC 2.3.1.168). Catalysed by 2-oxoisovalerate dehydrogenase E2 component (dihydrolipoyl transacylase): 113669501.
- Enzyme N6-(dihydrolipoyl)lysine => Enzyme N6-(lipoyl)lysine. Enzyme N6-(dihydrolipoyl)lysine + NAD+ <=> Enzyme N6-(lipoyl)lysine + NADH + H+ (R07618, EC 1.8.1.4). Catalysed by dihydrolipoyl dehydrogenase: 113681900.
- beta-Alanine <=> 3-Oxopropanoate. beta-Alanine + 2-Oxoglutarate <=> 3-Oxopropanoate + L-Glutamate (R00908, EC 2.6.1.19). Catalysed by 4-aminobutyrate aminotransferase / (S)-3-amino-2-methylpropionate transaminase: 113679884.
- Acetyl-CoA => Malonyl-CoA. ATP + Acetyl-CoA + HCO3- <=> ADP + Orthophosphate + Malonyl-CoA (R00742, EC 6.4.1.2). Catalysed by acetyl-CoA carboxylase / biotin carboxylase 1: 113674724.
- Malonyl-CoA => Acetyl-CoA. Malonyl-CoA <=> Acetyl-CoA + CO2 (R00233, EC 4.1.1.9). Catalysed by malonyl-CoA decarboxylase: 113671828.
- (S)-Methylmalonyl-CoA => Propanoyl-CoA. (S)-Methylmalonyl-CoA <=> Propanoyl-CoA + CO2 (R00923, EC 4.1.1.-). Catalysed by ethylmalonyl-CoA/methylmalonyl-CoA decarboxylase: 113672137.
- (S)-Methylmalonate semialdehyde => Propanoyl-CoA. (S)-Methylmalonate semialdehyde + CoA + NAD+ <=> Propanoyl-CoA + CO2 + NADH + H+ (R00935, EC 1.2.1.27). Catalysed by malonate-semialdehyde dehydrogenase (acetylating) / methylmalonate-semialdehyde dehydrogenase: 113683485.
- Succinate <=> Succinyl-CoA. GTP + Succinate + CoA <=> GDP + Orthophosphate + Succinyl-CoA (R00432, EC 6.2.1.4). Catalysed by succinyl-CoA synthetase alpha subunit: 113680263; succinyl-CoA synthetase beta subunit: 113676588, 113686564.
- 2-Hydroxybutanoic acid <=> 2-Oxobutanoate. 2-Hydroxybutanoic acid + NAD+ <=> 2-Oxobutanoate + NADH + H+ (R01000, EC 1.1.1.27). Catalysed by L-lactate dehydrogenase: 113686939.

Modules complete in this genome:
- Propanoyl-CoA metabolism, propanoyl-CoA => succinyl-CoA (M00741)
